# Taurine and hypotaurine metabolism - Ruegeria sp. THAF33
KEGG pathway rut00430
Organism: Ruegeria sp. THAF33 (Prokaryotes > Bacteria > Alphaproteobacteria > Ruegeria)
The steps and any description are KEGG's general ones. This genome's genes are matched to them by orthology.
Class: Metabolism > Metabolism of other amino acids

Phosphate acetyltransferase-acetate kinase pathway, acetyl-CoA => acetate (module M00579, complete in this genome):
1. Acetyl-CoA <=> Acetyl phosphate. Acetyl-CoA + Orthophosphate <=> CoA + Acetyl phosphate (R00230, EC 2.3.1.8). Catalysed by phosphate acetyltransferase: pta1 (FIU92_14355).
2. Acetyl phosphate <=> Acetate. ATP + Acetate <=> ADP + Acetyl phosphate (R00315, EC 2.7.2.1). Catalysed by acetate kinase: ackA (FIU92_19360).

Further reactions:
* Sulfoacetaldehyde => Acetyl phosphate + Sulfite. Sulfoacetaldehyde + Orthophosphate <=> Acetyl phosphate + Sulfite (R05651, EC 2.3.3.15). Catalysed by sulfoacetaldehyde acetyltransferase: xsc3 (FIU92_20055), xsc1 (FIU92_14350).
* Sulfoacetate => Sulfoacetyl-CoA. Sulfoacetate + CoA + ATP <=> Sulfoacetyl-CoA + AMP + Diphosphate (R13030, EC 6.2.1.-). Catalysed by sulfoacetate-CoA ligase: sauT (FIU92_17630).
* Sulfoacetyl-CoA => Sulfoacetaldehyde. Sulfoacetaldehyde + CoA + NADP+ <=> Sulfoacetyl-CoA + NADPH + H+ (R09557, EC 1.2.1.81). Catalysed by sulfoacetaldehyde dehydrogenase: sauS (FIU92_17625).
* Taurine => Sulfoacetaldehyde. Taurine + H2O + 2 Ferricytochrome c <=> Sulfoacetaldehyde + Ammonia + 2 Ferrocytochrome c + 2 H+ (R01685, EC 1.4.2.-). Catalysed by taurine dehydrogenase small subunit: FIU92_20065; taurine dehydrogenase large subunit: puuB5 (FIU92_20060).
* Taurine => 5-L-Glutamyl-taurine. (5-L-Glutamyl)-peptide + Taurine <=> Peptide + 5-L-Glutamyl-taurine (R01687, EC 2.3.2.2). Catalysed by gamma-glutamyltranspeptidase / glutathione hydrolase: ggt (FIU92_12175), ywrD (FIU92_14515).
* Taurine + Pyruvate <=> Sulfoacetaldehyde + L-Alanine (R05652, EC 2.6.1.77). Catalysed by taurine-pyruvate aminotransferase: tpa1 (FIU92_02275).
* L-Alanine <=> Pyruvate. L-Alanine + NAD+ + H2O <=> Pyruvate + Ammonia + NADH + H+ (R00396, EC 1.4.1.1). Catalysed by alanine dehydrogenase: ald1 (FIU92_00865).

Modules complete in this genome:
* Phosphate acetyltransferase-acetate kinase pathway, acetyl-CoA => acetate (M00579)
